(S)-3-hydroxy-3-methylglutaryl-CoA degradation in Chloroceryle aenea

Class: Metabolic intermediate metabolism. Proteins placed by automatic annotation (unreviewed entries).

Sub-pathway: acetoacetate from (S)-3-hydroxy-3-methylglutaryl-CoA
Step 1 of 1: hydroxymethylglutaryl-CoA lyase (EC 4.1.3.4). Genes: Hmgcl (CHLAEN_R09793, A0A7K9TLP8)
  (3S)-3-hydroxy-3-methylglutaryl-CoA = acetoacetate + acetyl-CoA [RHEA:24404]
